Starch and sucrose metabolism - Neisseria flavescens
KEGG pathway nfv00500
Organism: Neisseria flavescens (Prokaryotes > Bacteria > Betaproteobacteria > Neisseria)
The steps and any description are KEGG's general ones. This genome's genes are matched to them by orthology.
Class: Metabolism > Carbohydrate metabolism

Glycogen degradation, glycogen => glucose-6P (module M00855, partly present)
1) Starch => D-Glucose 1-phosphate. Starch + Orthophosphate <=> Amylose + D-Glucose 1-phosphate (R02111, EC 2.4.1.1). Catalysed by glycogen phosphorylase: FAH67_02140; glycogen debranching enzyme: glgX (FAH67_02135).
2) D-Glucose 1-phosphate <=> D-Glucose 6-phosphate (R08639, EC 5.4.2.2). Catalysed by phosphomannomutase / phosphoglucomutase: FAH67_04980.

Further reactions
Amylose <=> Starch (R02110, EC 2.4.1.18). Catalysed by 1,4-alpha-glucan branching enzyme: glgB (FAH67_02130).
D-Glucose 1-phosphate => UDP-glucose. UTP + D-Glucose 1-phosphate <=> Diphosphate + UDP-glucose (R00289, EC 2.7.7.9). Catalysed by UTP--glucose-1-phosphate uridylyltransferase: galU (FAH67_05560).
D-Glucose => D-Glucose 6-phosphate. ATP + D-Glucose <=> ADP + D-Glucose 6-phosphate (R00299, EC 2.7.1.2). Catalysed by glucokinase: FAH67_01345.
beta-D-Glucose 1-phosphate <=> D-Glucose 6-phosphate (R11310, EC 5.4.2.6). Catalysed by beta-phosphoglucomutase: pgmB (FAH67_06015).
D-Glucose 6-phosphate <=> D-Fructose 6-phosphate (R00771, EC 5.3.1.9). Catalysed by glucose-6-phosphate isomerase: FAH67_07710, FAH67_01355.
Sucrose => D-Fructose + Amylose. Sucrose + Amylose <=> D-Fructose + Amylose (R01823, EC 2.4.1.4). Catalysed by amylosucrase: FAH67_04225.
